One subsystem of EMBL GEMs Cnuibacter physcomitrellae XA T, a genome-scale metabolic model of Cnuibacter physcomitrellae XA T: 3 reactions and 2 genes.
The model file names no subsystems; reactions are grouped by the subsystem or pathway that their identifiers have in BiGG, VMH, KEGG or MetaCyc, so a group may be only a fragment of its pathway.

- ATP + 2 H+ + 2-Dehydro-D-gluconate -> ADP + 6-Phospho-2-dehydro-D-gluconate in the cytosol. Dehydrogluconokinase (EC 2.7.1.13), encoded by WP_085021141.1.
- NADPH + 6-Phospho-2-dehydro-D-gluconate <-> 6-Phospho-D-gluconate + 2 H+ + NADP+ in the cytosol. Phosphogluconate 2 dehydrogenase (EC 1.1.1.43), encoded by WP_085020329.1.
- FAD [cytosol] + D-Gluconate [periplasm] <-> FADH2 [cytosol] + 2-Dehydro-D-gluconate [periplasm]. GADktpp (EC 1.1.99.3), no gene assigned.

Genes: WP_085021141.1, WP_085020329.1

Subsystem: Glycolysis